Archaeosine-tRNA biosynthesis in Natrarchaeobaculum aegyptiacum

Class: tRNA modification. Proteins placed by automatic annotation (unreviewed entries).

Member: tRNA-guanine(15) transglycosylase (EC 2.4.2.48). Genes: tgtA (B1756_06790, A0A2Z2HQQ2)
  guanosine(15) in tRNA + 7-cyano-7-carbaguanine = 7-cyano-7-carbaguanosine(15) in tRNA + guanine [RHEA:43164]
Other members. Genes: B1756_06775 (A0A2Z2I047)
